L-glutamate degradation I

Organism: Zea mays NC350
Source: MaizeGDB_E2P2_NC350 E2P2 pathway table (computationally predicted pathway/genome database)

Identifier: GLUTAMATE-DEG1-PWY
Synonyms: GDH shunt
Pathway class: L-glutamate Degradation
Evidence in the reference record: computational

Summary (from the reference record of this pathway):
Plants have evolved to capture available carbon and nitrogen and to maintain the balance of the two to meet different needs of cells for carbon and nitrogen compounds. The ammonia assimilation cycle, involving glutamine synthetase and glutamate synthase, and the glutamate dehydrogenase shunt (GDH shunt) play important roles in the maintenance of carbon and nitrogen balance. The former stores extra nitrogen in the form of glutamate, the latter returns carbons in the amino acid back to carbon metabolism. Under severe carbon shortage conditions, glutamate is converted to 2-oxoglutarate via the GDH shunt. 2-oxoglutarate then enters the TCA cycle and carbon metabolism. Plants lacking the capability of operating the GDH shunt, such as the glutamate dehydrogenase null mutants, have inhibited growth, especially under stress when carbon metabolism is in intense demand[PMID 8643469]. The GDH shunt is also thought to provide a means in maintaining the internal glutamate concentration which was shown remarkably constant in Arabidopsis leaves. The only enzyme involved in the GDH shunt, glutamate dehydrogenase, is NADH-dependent and is located in the mitochondria.

Reaction steps:
1. L-glutamate + H2O + NAD+ => 2-oxoglutarate + ammonium + NADH + H+ (EC 1.4.1.2; GLUTAMATE-DEHYDROGENASE-RXN)
   enzyme: glutamate dehydrogenase, encoded by Zm00036ab062480

Genes (1): Zm00036ab062480
